Protein homeostasis > ubiquitin-proteasome system > membrane-associated protein degradation
Lolium perenne, MapMan bin assignment (PLAZA 5.0)

Identifier: 19.2.4
Parent bin: Protein homeostasis > ubiquitin-proteasome system
Child terms with annotated genes: Protein homeostasis > ubiquitin-proteasome system > membrane-associated protein degradation > CDC48-NPL4-UFD1 chaperone complex (21); Protein homeostasis > ubiquitin-proteasome system > membrane-associated protein degradation > ER-associated protein degradation (ERAD) (20); Protein homeostasis > ubiquitin-proteasome system > membrane-associated protein degradation > chloroplast-associated protein degradation (CHLORAD) (1); Protein homeostasis > ubiquitin-proteasome system > membrane-associated protein degradation > lipid droplet-associated protein degradation (LDAD) (1); Protein homeostasis > ubiquitin-proteasome system > membrane-associated protein degradation > inner nuclear membrane-associated protein degradation (INMAD) (2)

Protein homeostasis > ubiquitin-proteasome system > membrane-associated protein degradation > CDC48-NPL4-UFD1 chaperone complex (21):
- V3.Lp_chr3_0G4118
- V3.Lp_chr4_0G19850
- V3.Lp_chr4_0G26222
- V3.Lp_chr7_0.1G5814
- V3.Lp_chr7_0.1G9294
- V3.Lp_chr4_0G26732
- V3.Lp_chr6_0G5484
- V3.Lp_chr3_0G14112
- V3.Lp_chr2_0G8856
- V3.Lp_chr3_0G17352
- V3.Lp_chr4_0G26772
- V3.Lp_chr1_0G7106
- V3.Lp_chr3_0G1648
- V3.Lp_chr7_0.1G162
- V3.Lp_chr2_0G15084
- V3.Lp_chr2_0G17556
- V3.Lp_chr4_0G1926
- V3.Lp_chr3_0G14366
- V3.Lp_chr3_0G4070
- V3.Lp_chr2_0G19590
- V3.Lp_chr3_0G7180

Protein homeostasis > ubiquitin-proteasome system > membrane-associated protein degradation > ER-associated protein degradation (ERAD) (20):
- V3.Lp_chr1_0G15034
- V3.Lp_chr2_0G12452
- V3.Lp_chr2_0G17196
- V3.Lp_chr2_0G8332
- V3.Lp_chr3_0G10196
- V3.Lp_chr3_0G19816
- V3.Lp_chr3_0G4354
- V3.Lp_chr4_0G22926
- V3.Lp_chr4_0G27246
- V3.Lp_chr4_0G5528
- V3.Lp_chr5_0G12594
- V3.Lp_chr5_0G1912
- V3.Lp_chr6_0G11148
- V3.Lp_chr6_0G5356
- V3.Lp_chr6_0G6308
- V3.Lp_chr7_0.1G12058
- V3.Lp_chr7_0.1G2750
- V3.Lp_chr7_0.1G3070
- V3.Lp_chr7_0.1G5618
- V3.Lp_scaffold_292G10

Protein homeostasis > ubiquitin-proteasome system > membrane-associated protein degradation > chloroplast-associated protein degradation (CHLORAD) (1):
V3.Lp_chr2_0G3470

Protein homeostasis > ubiquitin-proteasome system > membrane-associated protein degradation > lipid droplet-associated protein degradation (LDAD) (1):
- V3.Lp_chr1_0G9974

Protein homeostasis > ubiquitin-proteasome system > membrane-associated protein degradation > inner nuclear membrane-associated protein degradation (INMAD) (2):
- V3.Lp_chr2_0G16022
- V3.Lp_chr7_0.1G9836
